Organism: Rattus norvegicus (translated from human by orthology)
Modification: phosphorylation
Evidence: text mining, prediction, high-throughput screens or automatic expansion of pathway diagrams; not curated as such by hand; the effect may be indirect

Proteins and sites reported downstream:
- Bckdk: Ser31 [REACH; PMID 32457292]
- Nos3: Ser1176 [REACH; PMID 26453924]

Upstream protein: A6JC72